MapMan bin: Protein homeostasis > protein quality control > Hsp60 chaperone system > chaperone (Hsp60)
Species: Hordeum vulgare
Database: MapMan bin assignment (PLAZA 5.0)
Identifier: 19.1.7.1
Parent bin: Protein homeostasis > protein quality control > Hsp60 chaperone system

Genes assigned to this bin (10):
Horvu_MOREX_1H01G243300 Horvu_MOREX_1H01G515300 Horvu_MOREX_2H01G050300 Horvu_MOREX_2H01G464400 Horvu_MOREX_4H01G460900 Horvu_MOREX_5H01G537100 Horvu_MOREX_5H01G749800 Horvu_MOREX_6H01G012800 Horvu_MOREX_6H01G035600 Horvu_MOREX_7H01G033100
